Organism: Marchantia polymorpha
Source: MapMan bin assignment (PLAZA 5.0)

Component CAF1a/FAS1 (1):
Mapoly0189s0010

Component CAF1b/FAS2 (1):
Mapoly0080s0001

Component CAF1c/MSI (2):
Mapoly0101s0048 Mapoly0016s0052

MapMan bin: Chromatin organisation > histone chaperone activities > CAF1 histone chaperone complex
Identifier: 12.2.1
Parent bin: Chromatin organisation > histone chaperone activities
Child terms with annotated genes: Chromatin organisation > histone chaperone activities > CAF1 histone chaperone complex > component CAF1a/FAS1 (1); Chromatin organisation > histone chaperone activities > CAF1 histone chaperone complex > component CAF1b/FAS2 (1); Chromatin organisation > histone chaperone activities > CAF1 histone chaperone complex > component CAF1c/MSI (2)
